Organism: Yoonia maritima. Proteins placed by automatic annotation (unreviewed entries).

Sub-pathway: L-homoserine from L-aspartate
Step 1 of 3: aspartate kinase (EC 2.7.2.4). Genes: CLV80_107174 (A0A2T0VYE5)
  L-aspartate + ATP = 4-phospho-L-aspartate + ADP [RHEA:23776]
Step 2 of 3: aspartate-semialdehyde dehydrogenase (EC 1.2.1.11). Genes: asd (CLV80_11324, A0A2T0VUT1), asd (CLV80_102172, A0A2T0W3D5)
  L-aspartate 4-semialdehyde + phosphate + NADP(+) = 4-phospho-L-aspartate + NADPH + H(+) [RHEA:24284]

Sub-pathway: O-acetyl-L-homoserine from L-homoserine
Step 1 of 1: homoserine O-acetyltransferase (EC 2.3.1.31). Genes: metAA (CLV80_11447, A0A2T0VUC4)
  L-homoserine + acetyl-CoA = O-acetyl-L-homoserine + CoA [RHEA:13701]

Not placed at a step:
Other members. Genes: CLV80_102414 (A0A2T0W3R0)

Pathway: L-methionine biosynthesis via de novo pathway (amino-acid biosynthesis) in Yoonia maritima.
